Alanine, aspartate and glutamate metabolism in unclassified Bacteroidales (metagenomic species pangenome msp_0508)
Subsystem of Gut microbiome atlas model msp_0508, a genome-scale metabolic model of unclassified Bacteroidales (metagenomic species pangenome msp_0508). It holds 13 reactions.
The model file names no subsystems; reactions are grouped by the subsystem or pathway that their identifiers have in BiGG, VMH, KEGG or MetaCyc, so a group may be only a fragment of its pathway.

- NADH + NH3 + 2-Oxoglutarate + H+ -> H2O + NAD + L-Glutamate in the cytosol. L-Glutamate:NAD+ oxidoreductase (deaminating) (EC 1.4.1.2, 1.4.1.3, 1.4.1.4), no gene assigned.
- ATP + NH3 + L-Glutamate -> ADP + Phosphate + L-Glutamine + H+ in the cytosol. L-Glutamate:ammonia ligase (ADP-forming) (EC 6.3.1.2), no gene assigned.
- NADPH + 2-Oxoglutarate + L-Glutamine + H+ -> NADP + 2 L-Glutamate in the cytosol. L-Glutamate:NADP+ oxidoreductase (transaminating) (EC 1.4.1.13), no gene assigned.
- L-Glutamate + H+ -> CO2 + GABA in the cytosol. L-Glutamate 1-carboxy-lyase (EC 4.1.1.15, 4.1.1.19), no gene assigned.
- 2-Oxoglutarate + GABA <-> L-Glutamate + 4-Oxobutanoate in the cytosol. 4-Aminobutanoate:2-oxoglutarate aminotransferase (EC 2.6.1.19), no gene assigned.
- 2-Oxoglutarate + L-Aspartate <-> L-Glutamate + Oxaloacetate in the cytosol. L-Aspartate:2-oxoglutarate aminotransferase (EC 2.6.1.1), no gene assigned.
- H2O + L-Glutamine -> NH3 + L-Glutamate in the cytosol. L-Glutamine amidohydrolase (EC 3.5.1.2, 3.5.1.38, 6.3.5.5), no gene assigned.
- H2O + ATP + L-Aspartate + L-Glutamine -> PPi + AMP + L-Glutamate + L-Asparagine in the cytosol. L-aspartate:L-glutamine amido-ligase (AMP-forming) (EC 6.3.5.4), no gene assigned.
- H2O + L-Asparagine -> NH3 + L-Aspartate in the cytosol. L-Asparagine amidohydrolase (EC 3.5.1.1, 3.5.1.38), no gene assigned.
- L-Aspartate -> NH3 + Fumarate in the cytosol. L-Aspartate ammonia-lyase (EC 3.5.1.38, 4.3.1.1), no gene assigned.
- L-Glutamine + D-fructose-6-phosphate -> L-Glutamate + D-Glucosamine phosphate in the cytosol. L-Glutamine:D-fructose-6-phosphate aminotransferase (hexose (EC 2.6.1.16), no gene assigned.
- NADPH + NH3 + 2-Oxoglutarate + H+ -> H2O + NADP + L-Glutamate in the cytosol. L-Glutamate:NADP+ oxidoreductase (deaminating) (EC 1.4.1.3, 1.4.1.4), no gene assigned.
- L-Alanine + Glyoxalate <-> Pyruvate + Glycine in the cytosol. L-Alanine:glyoxylate aminotransferase (EC 2.6.1.44), no gene assigned.